Bacterial secretion system - Mumia sp. ZJ1417
KEGG pathway muz03070
Organism: Mumia sp. ZJ1417 (Prokaryotes > Bacteria > Actinomycetota > Mumia)
Derived from the reference map by orthology, which does not show that the pathway is active here.
Class: Environmental Information Processing > Membrane transport

Gram-negative bacteria secrete a wide range of proteins whose functions include biogenesis of organelles, such as pilli and flagella, nutrient acquisition, virulence, and efflux of drugs and other toxins. Six distinct secretion systems have been shown to mediate protein export through the inner and outer membranes of Gram-negative bacteria. These pathways are highly conserved throughout the Gram-negative bacterial species. In Gram-positive bacteria, secreted proteins are commonly translocated across the single membrane by the Sec pathway or the two-arginine (Tat) pathway.

## Genes
* secD (H4N58_08460): protein translocase subunit SecD [K12257]
* secE (H4N58_16750): preprotein translocase subunit SecE [K03073]
* secG (H4N58_10975): preprotein translocase subunit SecG [K03075]
* secY (H4N58_16480): preprotein translocase subunit SecY [K03076]
* yajC (H4N58_08940): preprotein translocase subunit YajC [K03210]
* yidC (H4N58_20255): membrane protein insertase YidC [K03217]
* secA (H4N58_15455): preprotein translocase subunit SecA [K03070; EC 7.4.2.8]
* ftsY (H4N58_12925): signal recognition particle-docking protein FtsY [K03110]
* ffh (H4N58_12900): signal recognition particle protein [K03106; EC 3.6.5.4]
* tatA (H4N58_10305): Sec-independent protein translocase subunit TatA [K03116]
* tatB (H4N58_04945): twin-arginine translocase subunit TatB [K03117]
* tatC (H4N58_10300): twin-arginine translocase subunit TatC [K03118]
